Organism: Homo sapiens
Evidence: text mining, prediction, high-throughput screens or automatic expansion of pathway diagrams; not curated as such by hand

Text-mined or predicted regulation:
- PRDM14 (PR domain zinc finger protein 14) regulates transcription of [this gene product] [PAZAR, DoRothEA confidence D; PMID 20953172]
- TP73 (Tumor protein p73) induces transcription of [this gene product] [ExTRI; PMID 15031205]
- Transcription factors without a cited paper, each regulates transcription of [this gene product]: BATF, BCL11A, BCL3, EBF1, EP300, IRF4, MEF2A, NFKB1, PAX5, POU2F2, RAD21, RXRA, SIX5, SMC3, SP1, SPI1, SRF, STAT3, TBP, TCF12, ZZZ3 [ENCODE-distal]; CTCF, EGR1, ESR1, SOX2 [PAZAR, DoRothEA confidence D]; HES1 [ReMap, DoRothEA confidence D]

Target: TP53AIP1
Identifier: Q9HCN2
Protein name: p53-regulated apoptosis-inducing protein 1